# Bacterial secretion system - Streptomyces kanamyceticus
KEGG pathway ska03070
Organism: Streptomyces kanamyceticus (Prokaryotes > Bacteria > Actinomycetota > Streptomyces)
Projected from a reference pathway through KEGG orthologs, so not all of it need apply to this organism.
Class: Environmental Information Processing > Membrane transport

[Genes]
  secD (CP970_36270): protein translocase subunit SecD [K03072]
  CP970_41970: hypothetical protein [K03072]
  secD (CP970_41620): protein translocase subunit SecD [K12257]
  secF (CP970_36275): protein translocase subunit SecF [K03074]
  secE (CP970_17470): preprotein translocase subunit SecE [K03073]
  secG (CP970_33240): preprotein translocase subunit SecG [K03075]
  secY (CP970_17255): preprotein translocase subunit SecY [K03076]
  yajC (CP970_36265): preprotein translocase subunit YajC [K03210]
  yidC (CP970_21430): membrane protein insertase YidC [K03217]
  CP970_27455: YidC/Oxa1 family membrane protein insertase [K03217]
  secA (CP970_11870): preprotein translocase subunit SecA [K03070; EC 7.4.2.8]
  secA (CP970_26640): preprotein translocase subunit SecA [K03070; EC 7.4.2.8]
  ftsY (CP970_12245): signal recognition particle-docking protein FtsY [K03110]
  CP970_12215: signal recognition particle protein [K03106; EC 3.6.5.4]
  tatA (CP970_08915): twin-arginine translocase TatA/TatE family subunit [K03116]
  CP970_35530: Sec-independent protein translocase subunit TatA [K03116]
  CP970_14880: Sec-independent protein translocase subunit TatB [K03117]
  tatC (CP970_35535): twin-arginine translocase subunit TatC [K03118]
